Glycolysis / Gluconeogenesis - Dyella terrae
KEGG pathway dta00010
Organism: Dyella terrae (Prokaryotes > Bacteria > other Gammaproteobacteria > Dyella)
Genes are placed on KEGG's reference pathway by orthology. The organism may not use every step.
Class: Metabolism > Carbohydrate metabolism

## Glycolysis (Embden-Meyerhof pathway), glucose => pyruvate (module M00001, complete in this genome)
Step 1: alpha-D-Glucose => alpha-D-Glucose 6-phosphate. ATP + alpha-D-Glucose <=> ADP + alpha-D-Glucose 6-phosphate (R01786, EC 2.7.1.2). Catalysed by glucokinase: DYST_02793, DYST_02843, DYST_02853, DYST_00561.
Step 2: alpha-D-Glucose 6-phosphate <=> D-Fructose 6-phosphate (R13199, EC 5.3.1.9). Catalysed by glucose-6-phosphate isomerase: DYST_04621, DYST_00301.
Step 3: D-Fructose 6-phosphate => D-Fructose 1,6-bisphosphate. ATP + D-Fructose 6-phosphate <=> ADP + D-Fructose 1,6-bisphosphate (R00756, EC 2.7.1.11). Catalysed by ATP-dependent phosphofructokinase / diphosphate-dependent phosphofructokinase: DYST_02416.
Step 4: D-Fructose 1,6-bisphosphate <=> Glycerone phosphate + D-Glyceraldehyde 3-phosphate (R01068, EC 4.1.2.13). Catalysed by fructose-bisphosphate aldolase, class I: DYST_02156; fructose-bisphosphate aldolase, class I: DYST_01629.
Step 5: Glycerone phosphate <=> D-Glyceraldehyde 3-phosphate. D-Glyceraldehyde 3-phosphate <=> Glycerone phosphate (R01015, EC 5.3.1.1). Catalysed by triosephosphate isomerase (TIM): DYST_00274.
Step 6: D-Glyceraldehyde 3-phosphate <=> 3-Phospho-D-glyceroyl phosphate. D-Glyceraldehyde 3-phosphate + Orthophosphate + NAD+ <=> 3-Phospho-D-glyceroyl phosphate + NADH + H+ (R01061, EC 1.2.1.12). Catalysed by glyceraldehyde 3-phosphate dehydrogenase (phosphorylating): DYST_02161.
Step 7: 3-Phospho-D-glyceroyl phosphate <=> 3-Phospho-D-glycerate. ATP + 3-Phospho-D-glycerate <=> ADP + 3-Phospho-D-glyceroyl phosphate (R01512, EC 2.7.2.3). Catalysed by phosphoglycerate kinase: DYST_02151.
Step 8: 3-Phospho-D-glycerate <=> 2-Phospho-D-glycerate. 2-Phospho-D-glycerate <=> 3-Phospho-D-glycerate (R01518, EC 5.4.2.11). Catalysed by 2,3-bisphosphoglycerate-dependent phosphoglycerate mutase: DYST_03275.
Step 9: 2-Phospho-D-glycerate <=> Phosphoenolpyruvate. 2-Phospho-D-glycerate <=> Phosphoenolpyruvate + H2O (R00658, EC 4.2.1.11). Catalysed by enolase 1/2/3: DYST_01031.
Step 10: Phosphoenolpyruvate => Pyruvate. ATP + Pyruvate <=> ADP + Phosphoenolpyruvate (R00200, EC 2.7.1.40). Catalysed by pyruvate kinase: DYST_02158.

## Gluconeogenesis, oxaloacetate => fructose-6P (module M00003, complete in this genome)
Step 1: Oxaloacetate => Phosphoenolpyruvate. GTP + Oxaloacetate <=> GDP + Phosphoenolpyruvate + CO2 (R00431, EC 4.1.1.32). Catalysed by phosphoenolpyruvate carboxykinase (GTP): DYST_02091. Alternatively: ITP + Oxaloacetate <=> IDP + Phosphoenolpyruvate + CO2 (R00726, EC 4.1.1.32). Catalysed by phosphoenolpyruvate carboxykinase (GTP): DYST_02091.
Step 2: Phosphoenolpyruvate <=> 2-Phospho-D-glycerate. Reaction R00658 (DYST_01031), as in step 9 of module M00001.
Step 3: 2-Phospho-D-glycerate <=> 3-Phospho-D-glycerate. Reaction R01518 (DYST_03275), as in step 8 of module M00001.
Step 4: 3-Phospho-D-glycerate <=> 3-Phospho-D-glyceroyl phosphate. Reaction R01512 (DYST_02151), as in step 7 of module M00001.
Step 5: 3-Phospho-D-glyceroyl phosphate <=> D-Glyceraldehyde 3-phosphate. Reaction R01061 (DYST_02161), as in step 6 of module M00001.
Step 6: D-Glyceraldehyde 3-phosphate <=> Glycerone phosphate. Reaction R01015 (DYST_00274), as in step 5 of module M00001.
Step 7: Glycerone phosphate + D-Glyceraldehyde 3-phosphate <=> D-Fructose 1,6-bisphosphate. Reaction R01068 (DYST_02156, DYST_01629), as in step 4 of module M00001.
Step 8: D-Fructose 1,6-bisphosphate => D-Fructose 6-phosphate. D-Fructose 1,6-bisphosphate + H2O <=> D-Fructose 6-phosphate + Orthophosphate (R00762, EC 3.1.3.11). Catalysed by fructose-1,6-bisphosphatase I: DYST_03067.

## Pyruvate oxidation, pyruvate => acetyl-CoA (module M00307, complete in this genome)
Step 1: Pyruvate + Thiamin diphosphate => 2-(alpha-Hydroxyethyl)thiamine diphosphate. Pyruvate + Thiamin diphosphate <=> 2-(alpha-Hydroxyethyl)thiamine diphosphate + CO2 (R00014, EC 1.2.4.1). Catalysed by pyruvate dehydrogenase E1 component: DYST_03608.
Step 2: 2-(alpha-Hydroxyethyl)thiamine diphosphate + Enzyme N6-(lipoyl)lysine <=> [Dihydrolipoyllysine-residue acetyltransferase] S-acetyldihydrolipoyllysine + Thiamin diphosphate (R03270, EC 1.2.4.1). Catalysed by pyruvate dehydrogenase E1 component: DYST_03608.
Step 3: [Dihydrolipoyllysine-residue acetyltransferase] S-acetyldihydrolipoyllysine <=> Acetyl-CoA + Enzyme N6-(dihydrolipoyl)lysine. Acetyl-CoA + Enzyme N6-(dihydrolipoyl)lysine <=> CoA + [Dihydrolipoyllysine-residue acetyltransferase] S-acetyldihydrolipoyllysine (R02569, EC 2.3.1.12). Catalysed by pyruvate dehydrogenase E2 component (dihydrolipoyllysine-residue acetyltransferase): DYST_03634.
- Alternative to steps 1-3: Pyruvate => Acetyl-CoA. Pyruvate + CoA + NAD+ <=> Acetyl-CoA + CO2 + NADH + H+ (R00209, EC 1.2.1.104). Catalysed by pyruvate dehydrogenase E1 component: DYST_03608; dihydrolipoyl dehydrogenase: DYST_03635, DYST_00022; pyruvate dehydrogenase E2 component (dihydrolipoyllysine-residue acetyltransferase): DYST_03634.
Step 4: Enzyme N6-(dihydrolipoyl)lysine <=> Enzyme N6-(lipoyl)lysine. Enzyme N6-(dihydrolipoyl)lysine + NAD+ <=> Enzyme N6-(lipoyl)lysine + NADH + H+ (R07618, EC 1.8.1.4). Catalysed by dihydrolipoyl dehydrogenase: DYST_03635, DYST_00022.

## Further reactions
- alpha-D-Glucose <=> beta-D-Glucose (R01602, EC 5.1.3.3). Catalysed by aldose 1-epimerase: DYST_00571, DYST_02941.
- beta-D-Glucose => beta-D-Glucose 6-phosphate. ATP + beta-D-Glucose <=> ADP + beta-D-Glucose 6-phosphate (R01600, EC 2.7.1.2). Catalysed by glucokinase: DYST_02793, DYST_02843, DYST_02853, DYST_00561.
- alpha-D-Glucose 6-phosphate <=> beta-D-Glucose 6-phosphate (R02739, EC 5.3.1.9). Catalysed by glucose-6-phosphate isomerase: DYST_04621, DYST_00301.
- alpha-D-Glucose 6-phosphate <=> beta-D-Fructose 6-phosphate (R02740, EC 5.3.1.9). Catalysed by glucose-6-phosphate isomerase: DYST_04621, DYST_00301.
- D-Fructose 6-phosphate <=> D-Fructose 1,6-bisphosphate. Diphosphate + D-Fructose 6-phosphate <=> Orthophosphate + D-Fructose 1,6-bisphosphate (R00764, EC 2.7.1.90). Catalysed by ATP-dependent phosphofructokinase / diphosphate-dependent phosphofructokinase: DYST_02416.
- Pyruvate <=> Phosphoenolpyruvate. ATP + Pyruvate + H2O <=> AMP + Phosphoenolpyruvate + Orthophosphate (R00199, EC 2.7.9.2). Catalysed by pyruvate, water dikinase: DYST_00888.
- Acetate => Acetyl-CoA. ATP + Acetate + CoA <=> AMP + Diphosphate + Acetyl-CoA (R00235, EC 6.2.1.1). Catalysed by acetyl-CoA synthetase: DYST_03077.
- Acetaldehyde <=> Acetate. Acetaldehyde + NAD+ + H2O <=> Acetate + NADH + H+ (R00710, EC 1.2.1.3). Catalysed by aldehyde dehydrogenase (NAD+): DYST_00669, DYST_01095.
- Ethanol <=> Acetaldehyde. Ethanol + NADP+ <=> Acetaldehyde + NADPH + H+ (R00746, EC 1.1.1.2). Catalysed by alcohol/geraniol dehydrogenase (NADP+): DYST_04238; alcohol dehydrogenase (NADP+): DYST_00841.
- Ethanol <=> Acetaldehyde. Ethanol + NAD+ <=> Acetaldehyde + NADH + H+ (R00754, EC 1.1.1.1). Catalysed by S-(hydroxymethyl)glutathione dehydrogenase / alcohol dehydrogenase: DYST_01403; alcohol dehydrogenase, propanol-preferring: DYST_04774.
- D-Glucose 1-phosphate => alpha-D-Glucose. D-Glucose 1-phosphate + H2O <=> alpha-D-Glucose + Orthophosphate (R00947, EC 3.1.3.10). Catalysed by glucose-1-phosphatase: DYST_02405.
- D-Glucose 1-phosphate <=> alpha-D-Glucose 6-phosphate (R00959, EC 5.4.2.2). Catalysed by phosphoglucomutase: DYST_00302, DYST_00762; phosphomannomutase / phosphoglucomutase: DYST_02121, DYST_02974.
- Ethanol => Acetaldehyde. Ethanol + Ubiquinone <=> Acetaldehyde + Ubiquinol (R09479, EC 1.1.5.5). Catalysed by alcohol dehydrogenase (quinone), cytochrome c subunit: DYST_02787.

## Modules complete in this genome
- Glycolysis, core module involving three-carbon compounds (M00002)
- Gluconeogenesis, oxaloacetate => fructose-6P (M00003)
- Glycolysis (Embden-Meyerhof pathway), glucose => pyruvate (M00001)
- Pyruvate oxidation, pyruvate => acetyl-CoA (M00307)
